Molybdopterin biosynthesis in Pterulicium gracile

Class: Cofactor biosynthesis. Proteins placed by automatic annotation (unreviewed entries).

Member: molybdopterin molybdotransferase (EC 2.10.1.1); molybdopterin adenylyltransferase (EC 2.7.7.75). Genes: BDV98DRAFT_575974 (A0A5C3Q6D6)
  adenylyl-molybdopterin + molybdate = Mo-molybdopterin + AMP + H(+) [RHEA:35047]
  molybdopterin + ATP + H(+) = adenylyl-molybdopterin + diphosphate [RHEA:31331]
Member: GTP 3',8-cyclase (EC 4.1.99.22). Genes: BDV98DRAFT_591491 (A0A5C3QP94)
  GTP + AH2 + S-adenosyl-L-methionine = (8S)-3',8-cyclo-7,8-dihydroguanosine 5'-triphosphate + 5'-deoxyadenosine + L-methionine + A + H(+) [RHEA:49576]
Other members. Genes: BDV98DRAFT_352923 (A0A5C3QTQ5)
